One subsystem of EMBL GEMs Mycobacterium iranicum DSM 45541, a genome-scale metabolic model of Mycobacterium iranicum DSM 45541: 7 reactions and 12 genes.
The model file names no subsystems; reactions are grouped by the subsystem or pathway that their identifiers have in BiGG, VMH, KEGG or MetaCyc, so a group may be only a fragment of its pathway.

1. D-alanine-D-alanine dipeptidase, EC 3.4.13.22
   D-Alanyl-D-alanine + H2O → 2 D-Alanine  (cytosol)
   Genes: WP_024448974.1 or ACZ02S_RS26085

2. Murein L,D-endopeptidase (murein3px3p) (periplasm)
   H2O + Two disacharide linked murein units, tripeptide crosslinked tripeptide (A2pm->A2pm) (middle of chain) → Two linked disacharide tripeptide murein units (uncrosslinked, middle of chain)  (periplasm)
   Genes: WP_024448425.1 or WP_085172930.1 or WP_085176936.1 or WP_085178191.1

3. Murein lytic transglycosylase (murein3p3p) (periplasm)
   Two linked disacharide tripeptide murein units (uncrosslinked, middle of chain) → 2 N-Acetyl-D-glucosamine(anhydrous)N-Acetylmuramyl-tripeptide  (periplasm)

4. N-Acetyl-D-glucosamine(anhydrous)N-Acetylmuramyl-tripeptide amidase (periplasm)
   N-Acetyl-D-glucosamine(anhydrous)N-Acetylmuramyl-tripeptide + H2O → L-alanine-D-glutamate-meso-2,6-diaminoheptanedioate + N-Acetyl-D-glucosamine(anhydrous)N-Acetylmuramic acid  (periplasm)
   Genes: WP_024445098.1

5. Tripeptide (LalaDgluMdap) transport via ABC system (periplasm)
   ATP [cytosol] + H2O [cytosol] + L-alanine-D-glutamate-meso-2,6-diaminoheptanedioate [periplasm] → L-alanine-D-glutamate-meso-2,6-diaminoheptanedioate [cytosol] + ADP [cytosol] + H+ [cytosol] + Phosphate [cytosol]
   Genes: WP_085173523.1 and WP_085173527.1 and WP_085173827.1 and WP_085173991.1 and WP_085177763.1

6. UDP-N-acetylmuramate:L-alanyl-gamma-D-glutamyl-meso-diaminopimelate ligase
   L-alanine-D-glutamate-meso-2,6-diaminoheptanedioate + ATP + UDP-N-acetylmuramate → ADP + H+ + Phosphate + UDP-N-acetylmuramoyl-L-alanyl-D-gamma-glutamyl-meso-2,6-diaminopimelate  (cytosol)

7. Murein L,D-endopeptidase (murein5px3p) (periplasm)
   H2O + Two disacharide linked murein units, pentapeptide corsslinked tripeptide (A2pm->A2pm) (middle of chain) → Two linked disacharide pentapeptide and tripeptide murein units (uncrosslinked, middle of chain)  (periplasm)
   Genes: WP_024448425.1 or WP_085172930.1 or WP_085176936.1 or WP_085178191.1

Subsystem: Murein Recycling